L-leucine biosynthesis in Spiribacter salinus M19-40

Class: Amino-acid biosynthesis. Proteins placed by automatic annotation (unreviewed entries).

Sub-pathway: L-leucine from 3-methyl-2-oxobutanoate
Step 1 of 4: 2-isopropylmalate synthase (EC 2.3.3.13). Genes: leuA (SPISAL_02600, R4V6E7), leuA (SPISAL_05945, R4VP60)
  3-methyl-2-oxobutanoate + acetyl-CoA + H2O = (2S)-2-isopropylmalate + CoA + H(+) [RHEA:21524]
Step 2 of 4: 3-isopropylmalate dehydratase (EC 4.2.1.33). Genes: leuD (SPISAL_06480, R4V8T3), leuC (SPISAL_06485, R4VGP6)
  (2R,3S)-3-isopropylmalate = (2S)-2-isopropylmalate [RHEA:32287]
Step 3 of 4: 3-isopropylmalate dehydrogenase (EC 1.1.1.85). Genes: leuB (SPISAL_06475, R4V639)
  (2R,3S)-3-isopropylmalate + NAD(+) = 4-methyl-2-oxopentanoate + CO2 + NADH [RHEA:32271]
Step 4 of 4: branched-chain-amino-acid transaminase (EC 2.6.1.42). Genes: ilvE (SPISAL_00645, R4V5C3)
  L-isoleucine + 2-oxoglutarate = (S)-3-methyl-2-oxopentanoate + L-glutamate [RHEA:24801]
  L-valine + 2-oxoglutarate = 3-methyl-2-oxobutanoate + L-glutamate [RHEA:24813]
  L-leucine + 2-oxoglutarate = 4-methyl-2-oxopentanoate + L-glutamate [RHEA:18321]
